L-threonine degradation via propanoate pathway in Evtepia gabavorous

Class: Amino-acid degradation. Proteins placed by automatic annotation (unreviewed entries).

Sub-pathway: propanoate from L-threonine
Step 1 of 4: threonine ammonia-lyase (EC 4.3.1.19). Genes: DV520_03270 (A0A3E2B5P7)
  L-threonine = 2-oxobutanoate + NH4(+) [RHEA:22108]
